A KEGG organism pathway
Organism: Burkholderia plantarii ATCC 43733 (Prokaryotes > Bacteria > Betaproteobacteria > Burkholderia)
Projected from a reference pathway through KEGG orthologs, so not all of it need apply to this organism.

[Reaction sequence 1]
1. L-Arginine => N2-Succinyl-L-arginine. Succinyl-CoA + L-Arginine <=> CoA + N2-Succinyl-L-arginine (R00832, EC 2.3.1.109). Catalysed by arginine N-succinyltransferase: bpln_1g10000, bpln_1g10010.
2. N2-Succinyl-L-arginine => N2-Succinyl-L-ornithine. N2-Succinyl-L-arginine + 2 H2O <=> N2-Succinyl-L-ornithine + CO2 + 2 Ammonia (R04189, EC 3.5.3.23). Catalysed by succinylarginine dihydrolase: bpln_1g10030.
3. N2-Succinyl-L-ornithine => N-Succinyl-L-glutamate 5-semialdehyde. N2-Succinyl-L-ornithine + 2-Oxoglutarate <=> N-Succinyl-L-glutamate 5-semialdehyde + L-Glutamate (R04217, EC 2.6.1.81). Catalysed by succinylornithine aminotransferase: bpln_1g09990.
4. N-Succinyl-L-glutamate 5-semialdehyde => N-Succinyl-L-glutamate. N-Succinyl-L-glutamate 5-semialdehyde + NAD+ + H2O <=> N-Succinyl-L-glutamate + NADH + H+ (R05049, EC 1.2.1.71). Catalysed by succinylglutamic semialdehyde dehydrogenase: bpln_1g10020.
5. N-Succinyl-L-glutamate => L-Glutamate. N-Succinyl-L-glutamate + H2O <=> L-Glutamate + Succinate (R00411, EC 3.5.1.96). Catalysed by succinylglutamate desuccinylase: bpln_1g10040.

[Reaction sequence 2]
1. L-Glutamate => L-Glutamyl 5-phosphate. ATP + L-Glutamate <=> ADP + L-Glutamyl 5-phosphate (R00239, EC 2.7.2.11). Catalysed by glutamate 5-kinase: bpln_1g04580, bpln_2g27670.
2. L-Glutamyl 5-phosphate => L-Glutamate 5-semialdehyde. L-Glutamate 5-semialdehyde + Orthophosphate + NADP+ <=> L-Glutamyl 5-phosphate + NADPH + H+ (R03313, EC 1.2.1.41). Catalysed by glutamate-5-semialdehyde dehydrogenase: bpln_1g05200.
3. L-Glutamate 5-semialdehyde <=> (S)-1-Pyrroline-5-carboxylate. L-Glutamate 5-semialdehyde <=> (S)-1-Pyrroline-5-carboxylate + H2O (R03314). Non-enzymatic.
4. (S)-1-Pyrroline-5-carboxylate <=> L-Proline. L-Proline + NADP+ <=> (S)-1-Pyrroline-5-carboxylate + NADPH + H+ (R01251, EC 1.5.1.2). Catalysed by pyrroline-5-carboxylate reductase: bpln_1g05890.

[Reaction sequence 3]
1. L-Proline => (S)-1-Pyrroline-5-carboxylate. L-Proline + Quinone <=> (S)-1-Pyrroline-5-carboxylate + Hydroquinone (R01253, EC 1.5.5.2). Catalysed by RHH-type transcriptional regulator, proline utilization regulon repressor / proline dehydrogenase / delta 1-pyrroline-5-carboxylate dehydrogenase: bpln_1g00780.
2. (S)-1-Pyrroline-5-carboxylate <=> L-Glutamate 5-semialdehyde. L-Glutamate 5-semialdehyde <=> (S)-1-Pyrroline-5-carboxylate + H2O (R03314). Non-enzymatic.
3. L-Glutamate 5-semialdehyde => L-Glutamate. L-Glutamate 5-semialdehyde + NADP+ + H2O <=> L-Glutamate + NADPH + H+ (R13148, EC 1.2.1.88). Catalysed by RHH-type transcriptional regulator, proline utilization regulon repressor / proline dehydrogenase / delta 1-pyrroline-5-carboxylate dehydrogenase: bpln_1g00780.

[Reaction sequence 4 (genes listed for only part of it)]
1. L-Arginine => Agmatine. L-Arginine <=> Agmatine + CO2 (R00566, EC 4.1.1.19). Catalysed by arginine decarboxylase: bpln_1g08580, bpln_1g28520.
2. Agmatine => Putrescine. Agmatine + H2O <=> Putrescine + Urea (R01157, EC 3.5.3.11). Catalysed by agmatinase: bpln_2g24930.
3. New starting compound: S-Adenosyl-L-methionine => S-Adenosylmethioninamine. Reaction R00178. No gene is listed for this step.
4. S-Adenosylmethioninamine + Putrescine => Spermidine. S-Adenosylmethioninamine + Putrescine <=> 5'-Methylthioadenosine + Spermidine (R01920, EC 2.5.1.16). Catalysed by spermidine synthase: bpln_1g05050, bpln_1g17700.

[Further reactions]
- N4-Acetylaminobutanal => 4-Acetamidobutanoate. N4-Acetylaminobutanal + NAD+ + H2O <=> 4-Acetamidobutanoate + NADH + H+ (R05050, EC 1.2.1.3). Catalysed by aldehyde dehydrogenase (NAD+): bpln_1g28420, bpln_2g16870, bpln_2g26180.
- gamma-Glutamyl-gamma-aminobutyraldehyde => 4-(L-gamma-Glutamylamino)butanoate. gamma-Glutamyl-gamma-aminobutyraldehyde + NAD+ + H2O <=> 4-(L-gamma-Glutamylamino)butanoate + NADH + H+ (R07417, EC 1.2.1.99). Catalysed by 4-(gamma-glutamylamino)butanal dehydrogenase: bpln_1g26070.
- gamma-Glutamyl-gamma-aminobutyraldehyde => 4-(L-gamma-Glutamylamino)butanoate. gamma-Glutamyl-gamma-aminobutyraldehyde + NADP+ + H2O <=> 4-(L-gamma-Glutamylamino)butanoate + NADPH + H+ (R07418, EC 1.2.1.99). Catalysed by 4-(gamma-glutamylamino)butanal dehydrogenase: bpln_1g26070.
- (S)-1-Pyrroline-5-carboxylate <=> L-Proline. L-Proline + NAD+ <=> (S)-1-Pyrroline-5-carboxylate + NADH + H+ (R01248, EC 1.5.1.2). Catalysed by pyrroline-5-carboxylate reductase: bpln_1g05890.
- L-Ornithine => Putrescine. L-Ornithine <=> Putrescine + CO2 (R00670, EC 4.1.1.17). Catalysed by ornithine decarboxylase: bpln_2g10650.
- 4-Guanidinobutanamide => 4-Guanidinobutanoate. 4-Guanidinobutanamide + H2O <=> 4-Guanidinobutanoate + Ammonia (R03180, EC 3.5.1.4). Catalysed by amidase: bpln_1g01790, bpln_1g25050, bpln_2g10910, bpln_2g12740, bpln_2g16370, bpln_2g18430, bpln_2g21050.
- 4-Guanidinobutanoate <=> 4-Aminobutanoate. 4-Guanidinobutanoate + H2O <=> 4-Aminobutanoate + Urea (R01990, EC 3.5.3.7). Catalysed by guanidinobutyrase: bpln_2g05500.
- 4-Aminobutyraldehyde => 4-Aminobutanoate. 4-Aminobutyraldehyde + NADP+ + H2O <=> 4-Aminobutanoate + NADPH + H+ (R01986, EC 1.2.1.3). Catalysed by aldehyde dehydrogenase (NAD+): bpln_1g28420, bpln_2g16870, bpln_2g26180.
- 4-Aminobutyraldehyde => 4-Aminobutanoate. 4-Aminobutyraldehyde + NAD+ + H2O <=> 4-Aminobutanoate + NADH + H+ (R02549, EC 1.2.1.3). Catalysed by aldehyde dehydrogenase (NAD+): bpln_1g28420, bpln_2g16870, bpln_2g26180.
- Putrescine => 4-Aminobutyraldehyde. Putrescine + 2-Oxoglutarate <=> 4-Aminobutyraldehyde + L-Glutamate (R01155, EC 2.6.1.82). Catalysed by putrescine aminotransferase: bpln_2g12750.
- Putrescine => 4-Aminobutyraldehyde. Putrescine + Pyruvate <=> 4-Aminobutyraldehyde + L-Alanine (R08714, EC 2.6.1.113). Catalysed by putrescine---pyruvate transaminase: bpln_1g26020.
- Creatinine <=> Creatine. Creatinine + H2O <=> Creatine (R01884, EC 3.5.2.10). Catalysed by creatinine amidohydrolase: bpln_2g08950.
- Creatinine => N-Methylhydantoin. Creatinine + H2O <=> N-Methylhydantoin + Ammonia (R02922, EC 3.5.4.21). Catalysed by cytosine/creatinine deaminase: bpln_2g12890.
- N-Methylhydantoin <=> N-Carbamoylsarcosine. ATP + N-Methylhydantoin + 2 H2O <=> ADP + Orthophosphate + N-Carbamoylsarcosine (R03187, EC 3.5.2.14). Catalysed by N-methylhydantoinase A: bpln_1g12890; N-methylhydantoinase B: bpln_1g12880.
- L-Glutamate 5-semialdehyde => L-Glutamate. L-Glutamate 5-semialdehyde + NAD+ + H2O <=> L-Glutamate + NADH + H+ (R00245, EC 1.2.1.88). Catalysed by RHH-type transcriptional regulator, proline utilization regulon repressor / proline dehydrogenase / delta 1-pyrroline-5-carboxylate dehydrogenase: bpln_1g00780.
- (S)-1-Pyrroline-5-carboxylate => L-Glutamate. (S)-1-Pyrroline-5-carboxylate + NAD+ + 2 H2O <=> L-Glutamate + NADH + H+ (R00707, EC 1.2.1.88). Catalysed by RHH-type transcriptional regulator, proline utilization regulon repressor / proline dehydrogenase / delta 1-pyrroline-5-carboxylate dehydrogenase: bpln_1g00780.
- L-1-Pyrroline-3-hydroxy-5-carboxylate => Hydroxyproline. Hydroxyproline + NAD+ <=> L-1-Pyrroline-3-hydroxy-5-carboxylate + NADH + H+ (R03291, EC 1.5.1.2). Catalysed by pyrroline-5-carboxylate reductase: bpln_1g05890.
- L-1-Pyrroline-3-hydroxy-5-carboxylate => Hydroxyproline. Hydroxyproline + NADP+ <=> L-1-Pyrroline-3-hydroxy-5-carboxylate + NADPH + H+ (R03293, EC 1.5.1.2). Catalysed by pyrroline-5-carboxylate reductase: bpln_1g05890.
- L-4-Hydroxyglutamate semialdehyde => L-erythro-4-Hydroxyglutamate. L-erythro-4-Hydroxyglutamate + NADH + H+ <=> L-4-Hydroxyglutamate semialdehyde + NAD+ + H2O (R05051, EC 1.2.1.88). Catalysed by RHH-type transcriptional regulator, proline utilization regulon repressor / proline dehydrogenase / delta 1-pyrroline-5-carboxylate dehydrogenase: bpln_1g00780.
- L-erythro-4-Hydroxyglutamate => (4R)-4-Hydroxy-2-oxoglutarate. D-Aspartate + (4R)-4-Hydroxy-2-oxoglutarate <=> Oxaloacetate + L-erythro-4-Hydroxyglutamate (R05053, EC 2.6.1.21). Catalysed by D-alanine transaminase: bpln_1g32850.
- L-1-Pyrroline-3-hydroxy-5-carboxylate => L-erythro-4-Hydroxyglutamate. L-1-Pyrroline-3-hydroxy-5-carboxylate + NAD+ + 2 H2O <=> L-erythro-4-Hydroxyglutamate + NADH + H+ (R04444, EC 1.2.1.88). Catalysed by RHH-type transcriptional regulator, proline utilization regulon repressor / proline dehydrogenase / delta 1-pyrroline-5-carboxylate dehydrogenase: bpln_1g00780.
- L-1-Pyrroline-3-hydroxy-5-carboxylate => L-erythro-4-Hydroxyglutamate. L-1-Pyrroline-3-hydroxy-5-carboxylate + NADP+ + 2 H2O <=> L-erythro-4-Hydroxyglutamate + NADPH + H+ (R04445, EC 1.2.1.88). Catalysed by RHH-type transcriptional regulator, proline utilization regulon repressor / proline dehydrogenase / delta 1-pyrroline-5-carboxylate dehydrogenase: bpln_1g00780.
- L-Proline <=> D-Proline (R01255, EC 5.1.1.4). Catalysed by proline racemase: bpln_2g07040, bpln_2g21390.
- 1-Pyrroline-2-carboxylate => L-Proline. L-Proline + NAD+ <=> 1-Pyrroline-2-carboxylate + NADH + H+ (R01246, EC 1.5.1.1). Catalysed by 1-piperideine-2-carboxylate/1-pyrroline-2-carboxylate reductase [NAD(P)H]: bpln_2g21410.
- 1-Pyrroline-2-carboxylate => L-Proline. L-Proline + NADP+ <=> 1-Pyrroline-2-carboxylate + NADPH + H+ (R01249, EC 1.5.1.1). Catalysed by 1-piperideine-2-carboxylate/1-pyrroline-2-carboxylate reductase [NAD(P)H]: bpln_2g21410.
- L-Ornithine <=> L-Proline. L-Ornithine <=> L-Proline + Ammonia (R00671, EC 4.3.1.12). Catalysed by ornithine cyclodeaminase: bpln_1g14430.
- Peptide => L-Proline. Peptide + H2O <=> L-Proline + Peptide (R00135, EC 3.4.11.5). Catalysed by proline iminopeptidase: bpln_2g12550.

The pathway described above: Arginine and proline metabolism - Burkholderia plantarii ATCC 43733
KEGG pathway bpla00330
Class: Metabolism > Amino acid metabolism

[Modules complete in this genome]
- Proline biosynthesis, glutamate => proline (M00015)
- Arginine succinyltransferase pathway, arginine => glutamate (M00879)
- Proline degradation, proline => glutamate (M00970)
